# RNA polymerase - Bordetella avium
KEGG pathway bav03020
Organism: Bordetella avium (Prokaryotes > Bacteria > Betaproteobacteria > Bordetella)
Genes are placed on KEGG's reference pathway by orthology. The organism may not use every step.
Class: Genetic Information Processing > Transcription

## Genes
  rpoB (BAV0013): DNA-directed RNA polymerase beta chain [K03043; EC 2.7.7.6]
  rpoC (BAV0014): DNA-directed RNA polymerase beta' chain [K03046; EC 2.7.7.6]
  rpoA (BAV0060): DNA-directed RNA polymerase alpha chain [K03040; EC 2.7.7.6]
  rpoZ (BAV1956): DNA-directed RNA polymerase omega chain [K03060; EC 2.7.7.6]
